Organism: Donacobius atricapilla. Proteins placed by automatic annotation (unreviewed entries).

Sub-pathway: L-methionine from L-homocysteine (MetH route)
Step 1 of 1: methionine synthase (EC 2.1.1.13). Genes: Mtr_1 (DONATR_R05111, A0A851JN43)
  (6S)-5-methyl-5,6,7,8-tetrahydrofolate + L-homocysteine = (6S)-5,6,7,8-tetrahydrofolate + L-methionine [RHEA:11172]

Not placed at a step:
Other members. Genes: Bhmt (DONATR_R11365, A0A851JY78)

Pathway: L-methionine biosynthesis via de novo pathway (amino-acid biosynthesis) in Donacobius atricapilla.
